Glycolysis in Paraburkholderia aromaticivorans

Class: Carbohydrate degradation. Proteins placed by automatic annotation (unreviewed entries).

Sub-pathway: D-glyceraldehyde 3-phosphate and glycerone phosphate from D-glucose
Step 2 of 4: glucose-6-phosphate isomerase (EC 5.3.1.9). Genes: pgi (CJU94_15420, A0A248VLL2)
  alpha-D-glucose 6-phosphate = beta-D-fructose 6-phosphate [RHEA:11816]
Step 4 of 4: fructose-bisphosphate aldolase (EC 4.1.2.13). Genes: CJU94_08590 (A0A248VIJ4), CJU94_22505 (A0A248VR42), CJU94_31145 (A0A248VU14), CJU94_38040 (A0A248VYC2)
  beta-D-fructose 1,6-bisphosphate = D-glyceraldehyde 3-phosphate + dihydroxyacetone phosphate [RHEA:14729]

Sub-pathway: D-glyceraldehyde 3-phosphate from glycerone phosphate
Step 1 of 1: triose-phosphate isomerase (EC 5.3.1.1). Genes: tpiA (CJU94_18555, A0A248VLU9)
  D-glyceraldehyde 3-phosphate = dihydroxyacetone phosphate [RHEA:18585]

Sub-pathway: pyruvate from D-glyceraldehyde 3-phosphate
Step 2 of 5: phosphoglycerate kinase (EC 2.7.2.3). Genes: pgk (CJU94_08580, A0A248VGQ9)
  (2R)-3-phosphoglycerate + ATP = (2R)-3-phospho-glyceroyl phosphate + ADP [RHEA:14801]
Step 3 of 5: phosphoglycerate mutase (2,3-diphosphoglycerate-dependent) (EC 5.4.2.11); phosphoglycerate mutase (2,3-diphosphoglycerate-independent) (EC 5.4.2.12). Genes: gpmA (CJU94_03895, A0A248VER0), gpmA (CJU94_23985, A0A248VQF0)
  (2R)-2-phosphoglycerate = (2R)-3-phosphoglycerate [RHEA:15901]
Step 4 of 5: phosphopyruvate hydratase (EC 4.2.1.11). Genes: eno (CJU94_12320, A0A248VIS3), eno (CJU94_11950, A0A248VJ02)
  (2R)-2-phosphoglycerate = phosphoenolpyruvate + H2O [RHEA:10164]
Step 5 of 5: pyruvate kinase (EC 2.7.1.40). Genes: pyk (CJU94_08585, A0A248VGW8), pyk (CJU94_11955, A0A248VIF2)
  pyruvate + ATP = phosphoenolpyruvate + ADP + H(+) [RHEA:18157]
